MapMan bin: Coenzyme metabolism > iron-sulfur cluster assembly machinery > mitochondrial ISC system > assembly phase > assembly factor (ISD11)
Species: Schrenkiella parvula
Database: MapMan bin assignment (PLAZA 5.0)
Identifier: 7.11.2.1.4
Parent bin: Coenzyme metabolism > iron-sulfur cluster assembly machinery > mitochondrial ISC system > assembly phase

Genes assigned to this bin (1):
- Sp2g24450
